MapMan bin: Photosynthesis > photorespiration > glycine decarboxylase complex > lipoamide-containing component H-protein
Species: Brassica oleracea
Database: MapMan bin assignment (PLAZA 5.0)
Identifier: 1.3.4.4
Parent bin: Photosynthesis > photorespiration > glycine decarboxylase complex

Genes assigned to this bin (8):
- BolC1t01074H
- BolC3t14666H
- BolC4t22927H
- BolC4t22961H
- BolC4t27897H
- BolC5t31919H
- BolC5t32584H
- BolC8t47929H
